# Chromatin organisation > post-translational histone modification > histone lysine methylation > COMPASS histone trimethylation complex > auxiliary component S2Lb

Organism: Calamus simplicifolius
Source: MapMan bin assignment (PLAZA 5.0)

Genes assigned to this bin (1):
- CALSI_Maker00045414

Identifier: 12.3.3.1.4
Parent bin: Chromatin organisation > post-translational histone modification > histone lysine methylation > COMPASS histone trimethylation complex
